MapMan bin: Carbohydrate metabolism > starch metabolism > biosynthesis > starch synthase activities > starch synthase (SSIV)
Species: Anthoceros agrestis
Database: MapMan bin assignment (PLAZA 5.0)
Identifier: 3.2.2.4.4
Parent bin: Carbohydrate metabolism > starch metabolism > biosynthesis > starch synthase activities

Genes assigned to this bin (1):
- AagrBONN_evm.TU.Sc2ySwM_340.223
